L-valine biosynthesis in Puniceibacterium sediminis

Class: Amino-acid biosynthesis. Proteins placed by automatic annotation (unreviewed entries).

Sub-pathway: L-valine from pyruvate
Step 1 of 4: acetolactate synthase (EC 2.2.1.6). Genes: SAMN06265370_104249 (A0A238W825), SAMN06265370_104250 (A0A238W8J9)
  2 pyruvate + H(+) = (2S)-2-acetolactate + CO2 [RHEA:25249]
Step 2 of 4: ketol-acid reductoisomerase (NADP(+)) (EC 1.1.1.86); ketol-acid reductoisomerase [NAD(P)(+)] (EC 1.1.1.383). Genes: ilvC (SAMN06265370_10571, A0A238WBX1)
  (2R)-2,3-dihydroxy-3-methylbutanoate + NADP(+) = (2S)-2-acetolactate + NADPH + H(+) [RHEA:22068]
  (2R,3R)-2,3-dihydroxy-3-methylpentanoate + NADP(+) = (S)-2-ethyl-2-hydroxy-3-oxobutanoate + NADPH + H(+) [RHEA:13493]
Step 3 of 4: dihydroxy-acid dehydratase (EC 4.2.1.9). Genes: ilvD (SAMN06265370_102206, A0A238VI82)
  (2R,3R)-2,3-dihydroxy-3-methylpentanoate = (S)-3-methyl-2-oxopentanoate + H2O [RHEA:27694]
  (2R)-2,3-dihydroxy-3-methylbutanoate = 3-methyl-2-oxobutanoate + H2O [RHEA:24809]
Step 4 of 4: branched-chain-amino-acid transaminase (EC 2.6.1.42). Genes: ilvE (SAMN06265370_102250, A0A238VIS8)
  L-leucine + 2-oxoglutarate = 4-methyl-2-oxopentanoate + L-glutamate [RHEA:18321]
  L-valine + 2-oxoglutarate = 3-methyl-2-oxobutanoate + L-glutamate [RHEA:24813]
  L-isoleucine + 2-oxoglutarate = (S)-3-methyl-2-oxopentanoate + L-glutamate [RHEA:24801]
